Sphingolipid metabolism in Gossypium barbadense

Class: Lipid metabolism. Proteins placed by automatic annotation (unreviewed entries).

Member: serine C-palmitoyltransferase (EC 2.3.1.50). Genes: ES319_D12G217600v1 (A0A5J5P0P5), ES319_A12G202400v1 (A0A5J5TCV9)
  L-serine + hexadecanoyl-CoA + H(+) = 3-oxosphinganine + CO2 + CoA [RHEA:14761]
Other members. Genes: ES319_D06G077000v1 (A0A5J5QYR4), ES319_D05G026900v1 (A0A5J5R8V4), ES319_A06G073500v1 (A0A5J5VB78), ES319_A05G027700v1 (A0A5J5VL94)
